# Amino sugar and nucleotide sugar metabolism - Paracoccus alcaliphilus
KEGG pathway palp00520
Organism: Paracoccus alcaliphilus (Prokaryotes > Bacteria > Alphaproteobacteria > Paracoccus)
The steps and any description are KEGG's general ones. This genome's genes are matched to them by orthology.
Class: Metabolism > Glycan biosynthesis and metabolism

UDP-MurNAc biosynthesis, Fru-6P => UDP-MurNAc (module M00995, complete in this genome)
1. D-Fructose 6-phosphate => D-Glucosamine 6-phosphate. L-Glutamine + D-Fructose 6-phosphate <=> L-Glutamate + D-Glucosamine 6-phosphate (R00768, EC 2.6.1.16). Catalysed by glutamine---fructose-6-phosphate transaminase (isomerizing): glmS (JHW40_06765).
2. D-Glucosamine 6-phosphate <=> alpha-D-Glucosamine 1-phosphate. alpha-D-Glucosamine 1-phosphate <=> D-Glucosamine 6-phosphate (R02060, EC 5.4.2.10). Catalysed by phosphoglucosamine mutase: JHW40_13360.
3. alpha-D-Glucosamine 1-phosphate => N-Acetyl-alpha-D-glucosamine 1-phosphate. Acetyl-CoA + alpha-D-Glucosamine 1-phosphate <=> CoA + N-Acetyl-alpha-D-glucosamine 1-phosphate (R05332, EC 2.3.1.157). Catalysed by bifunctional UDP-N-acetylglucosamine pyrophosphorylase / glucosamine-1-phosphate N-acetyltransferase: glmU (JHW40_06770).
4. N-Acetyl-alpha-D-glucosamine 1-phosphate => UDP-N-acetyl-alpha-D-glucosamine. UTP + N-Acetyl-alpha-D-glucosamine 1-phosphate <=> Diphosphate + UDP-N-acetyl-alpha-D-glucosamine (R00416, EC 2.7.7.23). Catalysed by bifunctional UDP-N-acetylglucosamine pyrophosphorylase / glucosamine-1-phosphate N-acetyltransferase: glmU.
5. UDP-N-acetyl-alpha-D-glucosamine => UDP-N-acetyl-3-(1-carboxyvinyl)-D-glucosamine. Phosphoenolpyruvate + UDP-N-acetyl-alpha-D-glucosamine <=> UDP-N-acetyl-3-(1-carboxyvinyl)-D-glucosamine + Orthophosphate (R00660, EC 2.5.1.7). Catalysed by UDP-N-acetylglucosamine 1-carboxyvinyltransferase: murA (JHW40_17485).
6. UDP-N-acetyl-3-(1-carboxyvinyl)-D-glucosamine => UDP-N-acetylmuramate. UDP-N-acetylmuramate + NAD+ <=> UDP-N-acetyl-3-(1-carboxyvinyl)-D-glucosamine + NADH + H+ (R03191, EC 1.3.1.98). Catalysed by UDP-N-acetylmuramate dehydrogenase: murB (JHW40_07295). Alternatively: UDP-N-acetylmuramate + NADP+ <=> UDP-N-acetyl-3-(1-carboxyvinyl)-D-glucosamine + NADPH + H+ (R03192, EC 1.3.1.98). Catalysed by UDP-N-acetylmuramate dehydrogenase: murB.

GDP-Man biosynthesis, Fru-6P => GDP-Man (module M01000, complete in this genome)
1. D-Fructose 6-phosphate <=> D-Mannose 6-phosphate. D-Mannose 6-phosphate <=> D-Fructose 6-phosphate (R00772, EC 5.3.1.8). Catalysed by mannose-1-phosphate guanylyltransferase / mannose-6-phosphate isomerase: JHW40_16445.
2. D-Mannose 6-phosphate <=> D-Mannose 1-phosphate (R01818, EC 5.4.2.8). Catalysed by phosphomannomutase: JHW40_05670.
3. D-Mannose 1-phosphate <=> GDP-mannose. GTP + D-Mannose 1-phosphate <=> Diphosphate + GDP-mannose (R00885, EC 2.7.7.13). Catalysed by mannose-1-phosphate guanylyltransferase / mannose-6-phosphate isomerase: JHW40_16445.

UDP-Galf biosynthesis, UDP-Glc => UDP-Galf (module M01004, complete in this genome)
1. UDP-glucose <=> UDP-alpha-D-galactose (R00291, EC 5.1.3.2). Catalysed by UDP-glucose 4-epimerase: galE (JHW40_05645).
2. UDP-alpha-D-galactose <=> UDP-alpha-D-galactofuranose (R00505, EC 5.4.99.9). Catalysed by UDP-galactopyranose mutase: glf (JHW40_03505).

UDP-MurNAc biosynthesis, anhMurNAc => UDP-MurNAc (module M00996, partly present)
1. 1,6-Anhydro-N-acetyl-beta-muramate => N-Acetylmuramic acid 6-phosphate. ATP + 1,6-Anhydro-N-acetyl-beta-muramate + H2O <=> ADP + N-Acetylmuramic acid 6-phosphate (R12755, EC 2.7.1.170). Catalysed by anhydro-N-acetylmuramic acid kinase: JHW40_10140.
2. N-Acetylmuramic acid 6-phosphate => N-Acetylmuramate. Reaction R11785. No gene is listed for this step.
3. N-Acetylmuramate => N-Acetylmuramic acid alpha-1-phosphate. N-Acetylmuramate + ATP <=> N-Acetylmuramic acid alpha-1-phosphate + ADP (R11024, EC 2.7.1.221). Catalysed by N-acetylmuramate 1-kinase: tsaE (JHW40_03765).
4. N-Acetylmuramic acid alpha-1-phosphate => UDP-N-acetylmuramate. N-Acetylmuramic acid alpha-1-phosphate + UTP <=> UDP-N-acetylmuramate + Diphosphate (R11025, EC 2.7.7.99). Catalysed by N-acetyl-alpha-D-muramate 1-phosphate uridylyltransferase: JHW40_03760.

UDP-Glc biosynthesis, Glc => UDP-Glc (module M00549, partly present)
1. alpha-D-Glucose => alpha-D-Glucose 6-phosphate. ATP + alpha-D-Glucose <=> ADP + alpha-D-Glucose 6-phosphate (R01786, EC 2.7.1.2). Catalysed by glucokinase: JHW40_04685.
2. alpha-D-Glucose 6-phosphate <=> D-Glucose 1-phosphate. Reaction R00959. No gene is listed for this step.
3. D-Glucose 1-phosphate <=> UDP-glucose. UTP + D-Glucose 1-phosphate <=> Diphosphate + UDP-glucose (R00289, EC 2.7.7.9). Catalysed by UTP--glucose-1-phosphate uridylyltransferase: JHW40_05640.

Further reactions
* UDP-glucose => UDP-glucuronate. UDP-glucose + H2O + 2 NAD+ <=> UDP-glucuronate + 2 NADH + 2 H+ (R00286, EC 1.1.1.22). Catalysed by UDPglucose 6-dehydrogenase: JHW40_21000.
* N-Acetyl-D-glucosamine 6-phosphate => D-Glucosamine 6-phosphate. N-Acetyl-D-glucosamine 6-phosphate + H2O <=> D-Glucosamine 6-phosphate + Acetate (R02059, EC 3.5.1.25). Catalysed by N-acetylglucosamine-6-phosphate deacetylase: nagA (JHW40_15205).
* N-Acetyl-D-glucosamine => N-Acetyl-alpha-D-glucosamine 1-phosphate. N-Acetyl-D-glucosamine + ATP <=> N-Acetyl-alpha-D-glucosamine 1-phosphate + ADP (R08968, EC 2.7.1.162, 2.7.1.-). Catalysed by N-acetylmuramate 1-kinase: tsaE.
* D-Glucosamine => D-Glucosamine 6-phosphate. ATP + D-Glucosamine <=> ADP + D-Glucosamine 6-phosphate (R01961, EC 2.7.1.8). Catalysed by glucosamine kinase: JHW40_15200.
* Chitobiose => N-Acetyl-D-glucosamine. Chitobiose + H2O <=> 2 N-Acetyl-D-glucosamine (R00022, EC 3.2.1.52). Catalysed by beta-N-acetylhexosaminidase: JHW40_09010.
* alpha-D-Glucose 6-phosphate <=> beta-D-Fructose 6-phosphate (R02740, EC 5.3.1.9). Catalysed by glucose-6-phosphate isomerase: pgi (JHW40_17175).
* alpha-D-Glucose 6-phosphate <=> D-Fructose 6-phosphate (R13199, EC 5.3.1.9). Catalysed by glucose-6-phosphate isomerase: pgi.
* D-Glucose 1-phosphate => dTDP-glucose. dTTP + D-Glucose 1-phosphate <=> Diphosphate + dTDP-glucose (R02328, EC 2.7.7.24). Catalysed by glucose-1-phosphate thymidylyltransferase: rfbA (JHW40_00355).
* UDP-glucose => UDP-6-sulfoquinovose. UDP-glucose + Sulfite <=> UDP-6-sulfoquinovose + H2O (R05775, EC 3.13.1.1). Catalysed by UDP-sulfoquinovose synthase: JHW40_10025.
* UDP-L-arabinose <=> UDP-L-arabinofuranose (R09009, EC 5.4.99.9). Catalysed by UDP-galactopyranose mutase: glf.
* D-Mannose => D-Mannose 6-phosphate. Protein N(pi)-phospho-L-histidine + D-Mannose <=> Protein histidine + D-Mannose 6-phosphate (R02630, EC 2.7.1.191). Catalysed by mannose PTS system EIIA component: JHW40_16370.
* D-Fructose => D-Fructose 6-phosphate. ATP + D-Fructose <=> ADP + D-Fructose 6-phosphate (R00760, EC 2.7.1.4). Catalysed by fructokinase: JHW40_11140.

Modules complete in this genome
* UDP-GlcNAc biosynthesis, prokaryotes, Fru-6P => UDP-GlcNAc (M00909)
* UDP-MurNAc biosynthesis, Fru-6P => UDP-MurNAc (M00995)
* UDP-Galf biosynthesis, UDP-Glc => UDP-Galf (M01004)
* GDP-Man biosynthesis, Fru-6P => GDP-Man (M01000)
